3-deoxy-D-manno-octulosonate biosynthesis in Syntrophus aciditrophicus SB

Class: Carbohydrate biosynthesis. Proteins placed by automatic annotation (unreviewed entries).

Sub-pathway: 3-deoxy-D-manno-octulosonate from D-ribulose 5-phosphate
Step 2 of 3: 3-deoxy-8-phosphooctulonate synthase (EC 2.5.1.55). Genes: kdsA (SYN_00950, Q2LSM7)
  D-arabinose 5-phosphate + phosphoenolpyruvate + H2O = 3-deoxy-alpha-D-manno-2-octulosonate-8-phosphate + phosphate [RHEA:14053]
